Organism: Mucilaginibacter hurinus. Proteins placed by automatic annotation (unreviewed entries).

Sub-pathway: L-valine from pyruvate
Step 1 of 4: acetolactate synthase (EC 2.2.1.6). Genes: ilvN (DJ568_13505, A0A367GLF5), ilvB (DJ568_13510, A0A367GMP7)
  2 pyruvate + H(+) = (2S)-2-acetolactate + CO2 [RHEA:25249]
Step 3 of 4: dihydroxy-acid dehydratase (EC 4.2.1.9). Genes: ilvD (DJ568_13515, A0A367GLN6)
  (2R)-2,3-dihydroxy-3-methylbutanoate = 3-methyl-2-oxobutanoate + H2O [RHEA:24809]
  (2R,3R)-2,3-dihydroxy-3-methylpentanoate = (S)-3-methyl-2-oxopentanoate + H2O [RHEA:27694]
Step 4 of 4: branched-chain-amino-acid transaminase (EC 2.6.1.42). Genes: DJ568_02625 (A0A367GU93)
  L-isoleucine + 2-oxoglutarate = (S)-3-methyl-2-oxopentanoate + L-glutamate [RHEA:24801]
  L-valine + 2-oxoglutarate = 3-methyl-2-oxobutanoate + L-glutamate [RHEA:24813]
  L-leucine + 2-oxoglutarate = 4-methyl-2-oxopentanoate + L-glutamate [RHEA:18321]

Not placed at a step:
Other members. Genes: ilvC (DJ568_13500, A0A367GNN4)

Pathway: L-valine biosynthesis (amino-acid biosynthesis) in Mucilaginibacter hurinus.
